Organism: Schleiferilactobacillus harbinensis NSMJ42, genome GCF_008694105.1 (Bacilli); 10 of 16 orthologous groups of one pathway present.

- RpoA, DNA-directed RNA polymerase, alpha subunit/40 kD subunit (COG0202): FMM01_RS00560 (WP_027829070.1, 312 aa)
- RpoB, DNA-directed RNA polymerase, beta subunit/140 kD subunit (COG0085): FMM01_RS00270 (WP_027829001.1, 1207 aa)
- RpoC, DNA-directed RNA polymerase, beta' subunit/160 kD subunit (COG0086): FMM01_RS00275 (WP_150391366.1, 1243 aa)
- RpoD, DNA-directed RNA polymerase, sigma subunit (sigma70/sigma32) (COG0568): FMM01_RS04815 (WP_027828008.1, 371 aa)
- RpoE, DNA-directed RNA polymerase specialized sigma subunit, sigma24 family (COG1595): FMM01_RS05875 (WP_190973466.1, 175 aa), FMM01_RS07645 (WP_150392120.1, 173 aa), FMM01_RS12930 (WP_150392793.1, 172 aa), FMM01_RS13835 (WP_150392913.1, 178 aa)
- RpoE, DNA-directed RNA polymerase, delta subunit (COG3343): FMM01_RS00030 (WP_051225303.1, 213 aa)
- RpoEps, DNA-dependent RNA polymerase auxiliary subunit epsilon (COG5503): FMM01_RS03740 (WP_027827339.1, 70 aa)
- RpoN, DNA-directed RNA polymerase specialized sigma subunit, sigma54 homolog (COG1508): FMM01_RS10255 (WP_150392452.1, 423 aa)
- RpoZ, DNA-directed RNA polymerase, subunit K/omega (COG1758): FMM01_RS05515 (WP_146994394.1, 83 aa)
- FliA, DNA-directed RNA polymerase specialized sigma subunit (COG1191): FMM01_RS01825 (WP_190973429.1, 197 aa)
Not found in this genome: RpoF (COG1460), RPB5 (COG2012), RPB7 (COG1095), RPB9 (COG1594), RPB11 (COG1761), RPC10 (COG1996)

Pathway or system: RNA polymerase.
